# Bostr.19424s1002 targets

Organism: Boechera stricta
Source: PlantRegMap
Method: promoter motif matches that lie in conserved elements or pass the FunTFBS conservation filter

Targets with a functional binding site (FunTFBS) (577):
Bostr.0124s0013, Bostr.0124s0014, Bostr.0124s0025, Bostr.0124s0107, Bostr.0124s0162, Bostr.0556s0361, Bostr.0556s0374, Bostr.0556s0397, Bostr.0556s0472, Bostr.0556s0500, Bostr.0556s0586, Bostr.0556s0599, Bostr.0556s0726, Bostr.0556s0733, Bostr.0568s0045, Bostr.0568s0068, Bostr.0568s0069, Bostr.0568s0099, Bostr.0568s0101, Bostr.0568s0215, Bostr.0568s0244, Bostr.0568s0262, Bostr.0568s0263, Bostr.0568s0281, Bostr.0568s0302,
Bostr.0568s0317, Bostr.0568s0375, Bostr.0568s0386, Bostr.0568s0387, Bostr.0568s0486, Bostr.0568s0490, Bostr.0597s0066, Bostr.0597s0085, Bostr.0597s0122, Bostr.0597s0145, Bostr.0597s0148, Bostr.0697s0085, Bostr.0697s0112, Bostr.0697s0138, Bostr.10040s0089, Bostr.10058s0036, Bostr.10058s0043, Bostr.10064s0016, Bostr.10064s0017, Bostr.10064s0057, Bostr.10064s0067, Bostr.10199s0021, Bostr.10199s0139, Bostr.10199s0157, Bostr.10273s0050,
Bostr.10273s0051, Bostr.10273s0157, Bostr.10273s0224, Bostr.10273s0225, Bostr.10273s0256, Bostr.10273s0310, Bostr.10273s0408, Bostr.10273s0409, Bostr.10273s0460, Bostr.10689s0052, Bostr.10689s0076, Bostr.10689s0077, Bostr.10689s0080, Bostr.10689s0099, Bostr.11793s0007, Bostr.11793s0009, Bostr.11793s0025, Bostr.11793s0026, Bostr.11793s0030, Bostr.11793s0046, Bostr.11793s0057, Bostr.11793s0083, Bostr.11793s0091, Bostr.12302s0039, Bostr.12659s0017,
Bostr.12659s0026, Bostr.12659s0030, Bostr.12659s0040, Bostr.12659s0067, Bostr.12659s0129, Bostr.12659s0139, Bostr.12659s0208, Bostr.12659s0320, Bostr.12659s0369, Bostr.12659s0402, Bostr.13083s0005, Bostr.13129s0027, Bostr.13129s0052, Bostr.13129s0090, Bostr.13129s0094, Bostr.13129s0151, Bostr.13129s0176, Bostr.13129s0231, Bostr.13129s0290, Bostr.13129s0377, Bostr.13129s0480, Bostr.13158s0083, Bostr.13158s0178, Bostr.13158s0219, Bostr.13158s0229,
Bostr.13158s0259, Bostr.13158s0357, Bostr.13175s0028, Bostr.13175s0029, Bostr.13175s0092, Bostr.13208s0036, Bostr.13208s0037, Bostr.13404s0051, Bostr.13671s0023, Bostr.13671s0170, Bostr.13671s0231, Bostr.13671s0262, Bostr.13671s0320, Bostr.13671s0396, Bostr.13671s0478, Bostr.14419s0014, Bostr.14419s0028, Bostr.14419s0031, Bostr.14419s0050, Bostr.1460s0007, Bostr.1460s0051, Bostr.1460s0052, Bostr.1460s0061, Bostr.1460s0109, Bostr.1460s0129,
Bostr.1460s0155, Bostr.1460s0199, Bostr.15697s0022, Bostr.15697s0174, Bostr.15697s0175, Bostr.15697s0230, Bostr.15697s0331, Bostr.15697s0351, Bostr.15697s0369, Bostr.15774s0040, Bostr.15774s0167, Bostr.15774s0183, Bostr.15774s0236, Bostr.15774s0242, Bostr.15774s0243, Bostr.15774s0257, Bostr.15774s0263, Bostr.15774s0320, Bostr.16335s0023, Bostr.16335s0070, Bostr.16335s0084, Bostr.16335s0085, Bostr.17016s0019, Bostr.17584s0010, Bostr.18351s0048,
Bostr.18351s0088, Bostr.18351s0230, Bostr.18351s0262, Bostr.18351s0263, Bostr.18351s0267, Bostr.18351s0286, Bostr.18351s0293, Bostr.18351s0302, Bostr.18351s0434, Bostr.18473s0037, Bostr.18473s0069, Bostr.18473s0070, Bostr.18473s0145, Bostr.18473s0193, Bostr.18473s0293, Bostr.18473s0294, Bostr.18473s0341, Bostr.18473s0373, Bostr.18473s0389, Bostr.19046s0087, Bostr.19424s0077, Bostr.19424s0091, Bostr.19424s0101, Bostr.19424s0118, Bostr.19424s0135,
Bostr.19424s0155, Bostr.19424s0177, Bostr.19424s0225, Bostr.19424s0250, Bostr.19424s0251, Bostr.19424s0309, Bostr.19424s0346, Bostr.19424s0362, Bostr.19424s0363, Bostr.19424s0409, Bostr.19424s0420, Bostr.19424s0450, Bostr.19424s0460, Bostr.19424s0540, Bostr.19424s0550, Bostr.19424s0551, Bostr.19424s0578, Bostr.19424s0682, Bostr.19424s0704, Bostr.19424s0753, Bostr.19424s0914, Bostr.19424s0990, Bostr.19424s0991, Bostr.19424s1029, Bostr.19424s1088,
Bostr.19424s1124, Bostr.20055s0039, Bostr.20055s0067, Bostr.20055s0085, Bostr.20055s0086, Bostr.20129s0008, Bostr.20129s0045, Bostr.20129s0163, Bostr.20129s0180, Bostr.20129s0218, Bostr.20129s0304, Bostr.20129s0341, Bostr.20129s0359, Bostr.20129s0370, Bostr.20129s0379, Bostr.20129s0380, Bostr.20129s0401, Bostr.20129s0503, Bostr.20129s0505, Bostr.2021s0046, Bostr.2021s0074, Bostr.2021s0112, Bostr.2021s0118, Bostr.20505s0040, Bostr.20505s0041,
Bostr.20505s0119, Bostr.20505s0120, Bostr.20505s0125, Bostr.20505s0138, Bostr.20505s0149, Bostr.20505s0185, Bostr.20903s0007, Bostr.20903s0041, Bostr.20903s0065, Bostr.20903s0188, Bostr.2128s0003, Bostr.2128s0007, Bostr.2128s0020, Bostr.2128s0054, Bostr.2128s0161, Bostr.2128s0172, Bostr.2199s0009, Bostr.22252s0040, Bostr.22252s0041, Bostr.22252s0225, Bostr.22252s0233, Bostr.22252s0296, Bostr.22252s0357, Bostr.22252s0374, Bostr.23794s0011,
Bostr.23794s0019, Bostr.23794s0071, Bostr.23794s0087, Bostr.23794s0094, Bostr.23794s0127, Bostr.23794s0156, Bostr.23794s0210, Bostr.23794s0219, Bostr.23794s0221, Bostr.23794s0359, Bostr.23794s0360, Bostr.23794s0433, Bostr.23794s0453, Bostr.23794s0469, Bostr.23794s0508, Bostr.23794s0572, Bostr.23794s0644, Bostr.23794s0683, Bostr.23794s0684, Bostr.23794s0709, Bostr.23794s0731, Bostr.23794s0765, Bostr.23794s0787, Bostr.2392s0062, Bostr.24340s0011,
Bostr.24399s0034, Bostr.24513s0009, Bostr.24513s0045, Bostr.24513s0114, Bostr.24513s0150, Bostr.25219s0073, Bostr.25219s0162, Bostr.25219s0299, Bostr.25219s0415, Bostr.25219s0518, Bostr.25219s0536, Bostr.25219s0559, Bostr.25463s0096, Bostr.25463s0120, Bostr.25463s0136, Bostr.25463s0143, Bostr.25463s0190, Bostr.25463s0248, Bostr.25463s0319, Bostr.25463s0405, Bostr.25494s0048, Bostr.25494s0049, Bostr.25542s0051, Bostr.25570s0023, Bostr.2570s0159,
Bostr.2570s0167, Bostr.2570s0223, Bostr.2570s0304, Bostr.25993s0086, Bostr.25993s0087, Bostr.25993s0088, Bostr.25993s0101, Bostr.25993s0170, Bostr.25993s0171, Bostr.25993s0198, Bostr.25993s0199, Bostr.25993s0200, Bostr.25993s0215, Bostr.25993s0231, Bostr.25993s0246, Bostr.25993s0257, Bostr.25993s0306, Bostr.25993s0478, Bostr.25993s0557, Bostr.25993s0590, Bostr.25993s0594, Bostr.26326s0062, Bostr.26527s0030, Bostr.26527s0085, Bostr.26527s0086,
Bostr.26527s0206, Bostr.26527s0207, Bostr.26527s0368, Bostr.26527s0373, Bostr.26527s0374, Bostr.26527s0458, Bostr.26527s0459, Bostr.26527s0464, Bostr.26675s0102, Bostr.26675s0130, Bostr.26675s0299, Bostr.26675s0400, Bostr.26675s0444, Bostr.26675s0446, Bostr.26833s0044, Bostr.26833s0056, Bostr.26833s0099, Bostr.26833s0102, Bostr.26833s0160, Bostr.26833s0175, Bostr.26833s0225, Bostr.26833s0239, Bostr.26833s0262, Bostr.26833s0263, Bostr.26833s0282,
Bostr.26833s0335, Bostr.26833s0522, Bostr.26833s0585, Bostr.26833s0648, Bostr.26833s0666, Bostr.26833s0826, Bostr.26833s0839, Bostr.26833s0846, Bostr.26833s0932, Bostr.26833s0937, Bostr.26833s0938, Bostr.26959s0049, Bostr.26959s0065, Bostr.26959s0094, Bostr.26959s0110, Bostr.26959s0160, Bostr.26959s0308, Bostr.26959s0348, Bostr.26959s0430, Bostr.27895s0018, Bostr.27895s0073, Bostr.27895s0076, Bostr.27895s0125, Bostr.27895s0127, Bostr.27895s0147,
Bostr.27991s0026, Bostr.27991s0075, Bostr.27991s0102, Bostr.27991s0169, Bostr.28625s0002, Bostr.28625s0060, Bostr.28625s0076, Bostr.28625s0124, Bostr.28625s0132, Bostr.28625s0139, Bostr.28625s0140, Bostr.28625s0168, Bostr.28625s0208, Bostr.28625s0306, Bostr.28794s0034, Bostr.2902s0020, Bostr.2902s0030, Bostr.2902s0187, Bostr.2902s0193, Bostr.2902s0213, Bostr.2902s0215, Bostr.2902s0258, Bostr.2902s0280, Bostr.2902s0374, Bostr.29044s0018,
Bostr.29223s0112, Bostr.29246s0020, Bostr.29827s0265, Bostr.29827s0288, Bostr.29827s0293, Bostr.2983s0001, Bostr.2983s0059, Bostr.2983s0090, Bostr.2983s0134, Bostr.2983s0150, Bostr.30057s0097, Bostr.30275s0061, Bostr.30275s0062, Bostr.30275s0075, Bostr.30275s0212, Bostr.30275s0263, Bostr.30275s0415, Bostr.30275s0480, Bostr.3148s0048, Bostr.3148s0078, Bostr.3148s0086, Bostr.3148s0106, Bostr.3148s0108, Bostr.3148s0166, Bostr.3148s0198,
Bostr.3148s0219, Bostr.3279s0027, Bostr.3279s0028, Bostr.3288s0030, Bostr.3288s0046, Bostr.3288s0076, Bostr.3288s0077, Bostr.3288s0089, Bostr.3288s0090, Bostr.3288s0119, Bostr.3288s0121, Bostr.3288s0130, Bostr.3288s0153, Bostr.3288s0154, Bostr.3359s0047, Bostr.3359s0072, Bostr.3359s0120, Bostr.3359s0142, Bostr.3640s0007, Bostr.3640s0008, Bostr.3640s0168, Bostr.4824s0040, Bostr.4824s0051, Bostr.4824s0061, Bostr.4825s0023,
Bostr.5022s0011, Bostr.5022s0016, Bostr.5022s0034, Bostr.5022s0038, Bostr.5022s0039, Bostr.5022s0049, Bostr.5022s0083, Bostr.5022s0105, Bostr.5224s0027, Bostr.5325s0035, Bostr.5325s0094, Bostr.5763s0034, Bostr.6192s0013, Bostr.6251s0024, Bostr.6251s0044, Bostr.6251s0045, Bostr.6251s0056, Bostr.6251s0057, Bostr.6251s0060, Bostr.6251s0063, Bostr.6251s0098, Bostr.6251s0144, Bostr.6758s0024, Bostr.6758s0029, Bostr.6864s0035,
Bostr.6864s0047, Bostr.6864s0048, Bostr.6864s0049, Bostr.6864s0065, Bostr.6864s0066, Bostr.6864s0097, Bostr.6864s0109, Bostr.6864s0165, Bostr.6864s0183, Bostr.6864s0221, Bostr.6864s0265, Bostr.7128s0087, Bostr.7128s0143, Bostr.7128s0239, Bostr.7128s0240, Bostr.7128s0268, Bostr.7128s0320, Bostr.7128s0357, Bostr.7128s0389, Bostr.7128s0434, Bostr.7128s0438, Bostr.7128s0469, Bostr.7128s0505, Bostr.7128s0526, Bostr.7128s0527,
Bostr.7128s0537, Bostr.7128s0568, Bostr.7128s0573, Bostr.7128s0589, Bostr.7128s0597, Bostr.7128s0598, Bostr.7128s0624, Bostr.7128s0625, Bostr.7128s0662, Bostr.7200s0126, Bostr.7200s0142, Bostr.7305s0021, Bostr.7305s0035, Bostr.7305s0036, Bostr.7305s0048, Bostr.7305s0086, Bostr.7305s0087, Bostr.7365s0054, Bostr.7365s0064, Bostr.7867s0005, Bostr.7867s0065, Bostr.7867s0077, Bostr.7867s0161, Bostr.7867s0198, Bostr.7867s0225,
Bostr.7867s0233, Bostr.7867s0285, Bostr.7867s0299, Bostr.7867s0326, Bostr.7867s0359, Bostr.7867s0368, Bostr.7867s0369, Bostr.7867s0373, Bostr.7867s0463, Bostr.7867s0464, Bostr.7867s0485, Bostr.7867s0514, Bostr.7867s0538, Bostr.7867s0539, Bostr.7867s0566, Bostr.7867s0613, Bostr.7867s0663, Bostr.7867s0708, Bostr.7867s0720, Bostr.7867s0732, Bostr.7867s0742, Bostr.7867s0782, Bostr.7867s0783, Bostr.7867s0830, Bostr.7867s0831,
Bostr.7867s0838, Bostr.7867s0843, Bostr.7867s0931, Bostr.7867s0988, Bostr.7867s1057, Bostr.7867s1081, Bostr.7867s1189, Bostr.7867s1193, Bostr.7867s1216, Bostr.7867s1250, Bostr.7867s1324, Bostr.7867s1325, Bostr.7867s1333, Bostr.7867s1386, Bostr.7867s1441, Bostr.7867s1449, Bostr.7867s1516, Bostr.7867s1526, Bostr.7867s1608, Bostr.7903s0099, Bostr.7903s0130, Bostr.8169s0004, Bostr.8169s0048, Bostr.8819s0091, Bostr.9017s0018,
Bostr.9345s0012, Bostr.9638s0043

Targets with a motif in a conserved element (534):
Bostr.2983s0045, Bostr.7867s0079, Bostr.23794s0444, Bostr.15697s0361, Bostr.0124s0058, Bostr.13671s0122, Bostr.23794s0312, Bostr.25219s0337, Bostr.2983s0086, Bostr.26326s0055, Bostr.1460s0064, Bostr.13129s0239, Bostr.2902s0376, Bostr.25993s0084, Bostr.15697s0005, Bostr.22252s0316, Bostr.25463s0011, Bostr.22157s0085, Bostr.10273s0442, Bostr.2902s0285, Bostr.9638s0003, Bostr.7305s0028, Bostr.6864s0168, Bostr.7128s0663, Bostr.23794s0372,
Bostr.0568s0136, Bostr.12659s0392, Bostr.2983s0211, Bostr.18351s0320, Bostr.19424s0169, Bostr.6864s0146, Bostr.2618s0066, Bostr.9638s0001, Bostr.25993s0271, Bostr.7867s0828, Bostr.23794s0403, Bostr.30275s0226, Bostr.3359s0050, Bostr.13671s0454, Bostr.22157s0083, Bostr.19427s0015, Bostr.29223s0082, Bostr.23794s0008, Bostr.0568s0347, Bostr.19424s0787, Bostr.25542s0153, Bostr.19424s0265, Bostr.29827s0061, Bostr.22157s0061, Bostr.26675s0358,
Bostr.29246s0046, Bostr.20505s0167, Bostr.19424s0622, Bostr.1460s0021, Bostr.7903s0035, Bostr.20129s0461, Bostr.7903s0143, Bostr.13404s0060, Bostr.29223s0122, Bostr.5763s0019, Bostr.0568s0439, Bostr.2902s0383, Bostr.13404s0061, Bostr.6864s0236, Bostr.22252s0115, Bostr.27895s0144, Bostr.11793s0055, Bostr.0556s0464, Bostr.3359s0144, Bostr.2902s0073, Bostr.19046s0044, Bostr.26675s0449, Bostr.19424s0321, Bostr.29044s0004, Bostr.25993s0432,
Bostr.13671s0329, Bostr.19424s0867, Bostr.25219s0537, Bostr.13208s0047, Bostr.7305s0069, Bostr.3640s0014, Bostr.27991s0012, Bostr.0556s0695, Bostr.20505s0098, Bostr.0124s0109, Bostr.9345s0017, Bostr.7867s0398, Bostr.7867s0953, Bostr.20903s0039, Bostr.22252s0030, Bostr.7867s0094, Bostr.25542s0214, Bostr.12659s0323, Bostr.13129s0125, Bostr.19046s0043, Bostr.2199s0006, Bostr.0568s0161, Bostr.3148s0088, Bostr.13175s0026, Bostr.29223s0190,
Bostr.19424s0432, Bostr.0568s0550, Bostr.7305s0082, Bostr.26959s0232, Bostr.19424s0191, Bostr.3359s0014, Bostr.26833s0794, Bostr.0124s0131, Bostr.20903s0005, Bostr.28625s0097, Bostr.18473s0259, Bostr.19424s0968, Bostr.15697s0313, Bostr.25993s0076, Bostr.0597s0075, Bostr.1040s0019, Bostr.2618s0044, Bostr.26833s0063, Bostr.2902s0323, Bostr.2392s0035, Bostr.26833s0440, Bostr.27895s0148, Bostr.3359s0175, Bostr.7128s0278, Bostr.26959s0106,
Bostr.10040s0034, Bostr.26527s0376, Bostr.7128s0612, Bostr.18351s0314, Bostr.13129s0472, Bostr.20903s0061, Bostr.0556s0457, Bostr.0568s0565, Bostr.7867s0357, Bostr.20129s0395, Bostr.26675s0312, Bostr.6251s0077, Bostr.2983s0126, Bostr.1460s0138, Bostr.6864s0164, Bostr.19424s0228, Bostr.13671s0241, Bostr.0556s0401, Bostr.0556s0067, Bostr.26527s0093, Bostr.30275s0215, Bostr.23794s0197, Bostr.9345s0074, Bostr.13129s0162, Bostr.13175s0010,
Bostr.0597s0074, Bostr.7128s0129, Bostr.27991s0006, Bostr.25219s0195, Bostr.10273s0171, Bostr.22252s0022, Bostr.20505s0059, Bostr.7867s0267, Bostr.26959s0101, Bostr.13158s0140, Bostr.12659s0028, Bostr.23794s0287, Bostr.26833s0388, Bostr.7128s0611, Bostr.19424s1040, Bostr.0697s0126, Bostr.10273s0382, Bostr.25542s0194, Bostr.26833s0464, Bostr.7867s1159, Bostr.0568s0299, Bostr.22252s0366, Bostr.18351s0239, Bostr.25219s0087, Bostr.15654s0024,
Bostr.15697s0307, Bostr.12659s0112, Bostr.2902s0119, Bostr.26675s0425, Bostr.26833s0404, Bostr.19424s0884, Bostr.16335s0014, Bostr.0568s0560, Bostr.13158s0004, Bostr.0568s0344, Bostr.3148s0093, Bostr.9638s0085, Bostr.7128s0062, Bostr.19424s0440, Bostr.18473s0081, Bostr.25219s0194, Bostr.7903s0144, Bostr.24399s0023, Bostr.25219s0202, Bostr.27991s0082, Bostr.0556s0628, Bostr.19424s0632, Bostr.26959s0199, Bostr.15697s0368, Bostr.26675s0279,
Bostr.14419s0057, Bostr.26527s0049, Bostr.12302s0085, Bostr.2570s0206, Bostr.25219s0314, Bostr.18351s0246, Bostr.28625s0245, Bostr.2902s0391, Bostr.26675s0377, Bostr.30275s0214, Bostr.2902s0044, Bostr.18351s0255, Bostr.26833s0475, Bostr.10273s0191, Bostr.28625s0299, Bostr.25463s0233, Bostr.26527s0442, Bostr.20505s0170, Bostr.27895s0032, Bostr.25463s0408, Bostr.7867s1343, Bostr.23794s0861, Bostr.7365s0006, Bostr.7128s0189, Bostr.7867s1402,
Bostr.2902s0099, Bostr.3288s0169, Bostr.0697s0110, Bostr.6864s0021, Bostr.7305s0013, Bostr.20903s0062, Bostr.19424s0832, Bostr.19424s0106, Bostr.6758s0005, Bostr.2983s0006, Bostr.7128s0072, Bostr.20129s0031, Bostr.13671s0421, Bostr.2902s0293, Bostr.20910s0001, Bostr.1460s0172, Bostr.7867s1127, Bostr.13175s0106, Bostr.2570s0261, Bostr.25219s0009, Bostr.26833s0236, Bostr.12938s0007, Bostr.3288s0040, Bostr.0568s0444, Bostr.0568s0294,
Bostr.5022s0082, Bostr.10273s0165, Bostr.7903s0017, Bostr.13671s0425, Bostr.26527s0082, Bostr.13671s0281, Bostr.2618s0024, Bostr.7305s0083, Bostr.12659s0060, Bostr.18351s0438, Bostr.7128s0277, Bostr.20129s0156, Bostr.25993s0273, Bostr.15774s0104, Bostr.0697s0130, Bostr.13671s0271, Bostr.19046s0082, Bostr.20505s0187, Bostr.2128s0142, Bostr.0597s0062, Bostr.19424s1127, Bostr.19046s0106, Bostr.7867s0713, Bostr.25463s0093, Bostr.2983s0026,
Bostr.20903s0104, Bostr.18351s0019, Bostr.0568s0200, Bostr.2570s0237, Bostr.23794s0487, Bostr.10040s0116, Bostr.25542s0170, Bostr.26959s0168, Bostr.15697s0363, Bostr.6864s0022, Bostr.26833s0950, Bostr.15697s0026, Bostr.7867s1598, Bostr.7365s0005, Bostr.12659s0325, Bostr.29223s0145, Bostr.3359s0104, Bostr.10689s0112, Bostr.1460s0130, Bostr.15774s0253, Bostr.18351s0063, Bostr.5763s0023, Bostr.14547s0011, Bostr.10058s0044, Bostr.3148s0081,
Bostr.0697s0105, Bostr.25219s0336, Bostr.15697s0364, Bostr.3288s0141, Bostr.20129s0485, Bostr.15697s0214, Bostr.15697s0085, Bostr.2618s0027, Bostr.5022s0104, Bostr.13129s0163, Bostr.16335s0077, Bostr.23794s0238, Bostr.10273s0372, Bostr.8819s0176, Bostr.26833s0713, Bostr.25993s0495, Bostr.13158s0216, Bostr.3359s0087, Bostr.6864s0178, Bostr.0568s0400, Bostr.26959s0115, Bostr.20505s0115, Bostr.12659s0150, Bostr.26833s0647, Bostr.12722s0033,
Bostr.0556s0189, Bostr.0124s0028, Bostr.20129s0036, Bostr.26675s0394, Bostr.23794s0273, Bostr.7128s0080, Bostr.25219s0155, Bostr.12659s0204, Bostr.0597s0189, Bostr.20129s0424, Bostr.13158s0171, Bostr.29827s0073, Bostr.5763s0038, Bostr.23794s0665, Bostr.5022s0069, Bostr.5325s0070, Bostr.2618s0025, Bostr.7903s0065, Bostr.2902s0111, Bostr.19046s0029, Bostr.3640s0090, Bostr.26833s0060, Bostr.20129s0011, Bostr.26527s0371, Bostr.13671s0272,
Bostr.0568s0351, Bostr.20129s0105, Bostr.13671s0173, Bostr.2902s0097, Bostr.29223s0083, Bostr.24513s0139, Bostr.20129s0145, Bostr.3288s0168, Bostr.10273s0045, Bostr.13671s0294, Bostr.23794s0010, Bostr.27991s0003, Bostr.13158s0179, Bostr.25219s0156, Bostr.7867s0536, Bostr.13129s0352, Bostr.6864s0074, Bostr.26527s0267, Bostr.11793s0072, Bostr.28243s0044, Bostr.25219s0291, Bostr.20129s0037, Bostr.6251s0002, Bostr.24399s0057, Bostr.19424s0709,
Bostr.9017s0012, Bostr.2902s0321, Bostr.19424s0454, Bostr.8819s0177, Bostr.3359s0032, Bostr.6251s0113, Bostr.26527s0027, Bostr.20129s0367, Bostr.7867s1491, Bostr.2128s0124, Bostr.22252s0021, Bostr.29223s0044, Bostr.7867s1528, Bostr.25542s0161, Bostr.0568s0559, Bostr.19046s0006, Bostr.26833s0951, Bostr.29827s0254, Bostr.19424s0765, Bostr.23794s0429, Bostr.22157s0052, Bostr.13671s0242, Bostr.25993s0508, Bostr.5763s0020, Bostr.25542s0097,
Bostr.18351s0265, Bostr.7867s1038, Bostr.2902s0286, Bostr.30275s0274, Bostr.3640s0015, Bostr.14547s0012, Bostr.26527s0432, Bostr.20505s0008, Bostr.5022s0014, Bostr.19424s0349, Bostr.13175s0041, Bostr.15697s0286, Bostr.1460s0117, Bostr.7867s1444, Bostr.0568s0166, Bostr.12659s0426, Bostr.13671s0078, Bostr.0899s0003, Bostr.23794s0097, Bostr.27991s0215, Bostr.10273s0133, Bostr.3359s0150, Bostr.26833s0307, Bostr.7867s0790, Bostr.26833s0944,
Bostr.22252s0306, Bostr.20129s0236, Bostr.6251s0097, Bostr.13129s0035, Bostr.7867s0791, Bostr.24513s0101, Bostr.7867s1403, Bostr.25463s0116, Bostr.5022s0057, Bostr.3359s0016, Bostr.10273s0215, Bostr.26675s0368, Bostr.6251s0038, Bostr.0568s0348, Bostr.26675s0313, Bostr.13158s0068, Bostr.15774s0282, Bostr.13671s0088, Bostr.15774s0254, Bostr.6251s0003, Bostr.18473s0124, Bostr.29223s0046, Bostr.7128s0130, Bostr.5022s0030, Bostr.7903s0043,
Bostr.7867s0648, Bostr.27895s0149, Bostr.26833s0845, Bostr.26833s0526, Bostr.15697s0162, Bostr.13175s0050, Bostr.2128s0166, Bostr.18473s0345, Bostr.26833s0789, Bostr.25993s0117, Bostr.19424s1099, Bostr.29827s0217, Bostr.26527s0367, Bostr.10273s0099, Bostr.3640s0159, Bostr.13671s0420, Bostr.16335s0078, Bostr.23794s0179, Bostr.0568s0201, Bostr.13175s0088, Bostr.7867s0575, Bostr.1460s0013, Bostr.28625s0254, Bostr.7867s0321, Bostr.3640s0167,
Bostr.0556s0360, Bostr.26833s0316, Bostr.5022s0058, Bostr.13404s0024, Bostr.26833s0558, Bostr.6758s0034, Bostr.0124s0057, Bostr.23794s0337, Bostr.0568s0278, Bostr.2570s0143, Bostr.10273s0296, Bostr.2128s0123, Bostr.7305s0027, Bostr.19424s0069, Bostr.22252s0090, Bostr.2570s0088, Bostr.18473s0243, Bostr.3359s0070, Bostr.20055s0087, Bostr.26527s0467, Bostr.26833s0378, Bostr.12659s0069, Bostr.0568s0224, Bostr.7128s0147, Bostr.7867s1342,
Bostr.13671s0071, Bostr.26527s0164, Bostr.19424s0146, Bostr.7867s1489, Bostr.13671s0444, Bostr.10064s0048, Bostr.23794s0575, Bostr.15697s0117, Bostr.7867s0265, Bostr.12659s0116, Bostr.25993s0379, Bostr.10040s0060, Bostr.27991s0196, Bostr.6864s0205, Bostr.28625s0096, Bostr.0597s0117, Bostr.29044s0021, Bostr.0556s0537, Bostr.0568s0055, Bostr.0556s0375, Bostr.20505s0062, Bostr.30275s0115, Bostr.19424s0969, Bostr.19424s0666, Bostr.8819s0094,
Bostr.26833s0366, Bostr.23794s0664, Bostr.30275s0248, Bostr.19424s0722, Bostr.2902s0120, Bostr.26833s0434, Bostr.26833s0329, Bostr.11568s0050, Bostr.27991s0216
